Organism: Homo sapiens

Components:
TMEM255A (Transmembrane protein 255A, UniProt Q5JRV8)
LDLRAD3 (Low-density lipoprotein receptor class A domain-containing protein 3, UniProt Q86YD5)
WWP1 (NEDD4-like E3 ubiquitin-protein ligase WWP1, UniProt Q9H0M0)

hu.MAP: huMAP3_02157.1
Evidence: machine learning method evidence used in automatic assertion (ECO:0008004)

Complex: Predicted complex LDLRAD3-TMEM255A-WWP1
Complex Portal accession: CPX-17878